ENSCJAG00000001166
Organism: Callithrix jacchus

Ligands in cell-cell communication lists:
1. ANGPTL1: listed by ConnectomeDB2025; inferred from the human pair; PMID 22660330
2. ANGPTL2: listed by ConnectomeDB2025; inferred from the human pair; PMID 22660330, 26056041
3. ANGPTL5: listed by ConnectomeDB2025; inferred from the human pair; PMID 22660330
4. ANGPTL7: listed by ConnectomeDB2025; inferred from the human pair; PMID 22660330
5. CD1D: listed by ConnectomeDB2025; inferred from the human pair; PMID 19124746
6. ENSCJAG00000035381: listed by ConnectomeDB2025; inferred from the human pair; PMID 12853576, 21270408, 9531263
7. SEMA4A: listed by ConnectomeDB2025; inferred from the human pair; PMID 29467366